AGORA2 Ewingella americana BRK18a: genome-scale metabolic model of Ewingella americana BRK18a (version 2.01)
AGORA2 reconstructs the metabolism of human-associated microbes: drafts from KBase/ModelSEED refined with the DEMETER pipeline (Heinken et al. 2023, PMID 36658342).

The model has 1617 reactions, 1360 metabolites and 1013 genes. Metabolites by compartment: cytosol 1044, extracellular space 158, periplasm 158.

Subsystems (reactions, genes):
- Transport, periplasmatic: 353, 0
- Glycerophospholipid metabolism: 180, 32
- Exchange/demand reaction: 169, 117
- Fatty acid synthesis: 105, 32
- Nucleotide interconversion: 64, 64
- Glycolysis/gluconeogenesis: 34, 55
- Cell wall biosynthesis: 33, 31
- Lipopolysaccharide biosynthesis: 30, 26
- Pentose phosphate pathway: 28, 44
- Arginine and proline metabolism: 27, 43
- Valine, leucine, and isoleucine metabolism: 25, 30
- Pyruvate metabolism: 24, 43
- Reactions with no subsystem: 24, 12
- Methionine and cysteine metabolism: 23, 30
- Glycine, serine, alanine, and threonine metabolism: 23, 34
- Pyrimidine synthesis: 23, 26
- Ubiquinone and other terpenoid-quinone biosynthesis: 22, 22
- Citric acid cycle: 22, 33
- Folate metabolism: 21, 21
- Peptide metabolism: 18, 7
- NAD metabolism: 17, 16
- Starch and sucrose metabolism: 16, 17
- Histidine metabolism: 16, 16
- Terpenoid backbone biosynthesis: 15, 14
- Vitamin B6 metabolism: 13, 14
- Purine synthesis: 13, 18
- Aminosugar metabolism: 13, 23
- Vitamin B2 metabolism: 13, 13
- Purine catabolism: 12, 18
- Pentose and glucuronate interconversions: 12, 15
- Phenylalanine metabolism: 12, 21
- Vitamin B12 metabolism: 11, 8
- CoA synthesis: 11, 15
- Fructose and mannose metabolism: 11, 11
- Glyoxylate and dicarboxylate metabolism: 11, 18
- Alanine and aspartate metabolism: 10, 21
- Galactose metabolism: 10, 11
- Tryptophan metabolism: 9, 11
- Thiamine metabolism: 9, 12
- Heme synthesis: 9, 9
- Lysine metabolism: 9, 13
- Glutathione metabolism: 8, 15
- Fatty acid oxidation: 8, 14
- Glutamate metabolism: 8, 11
- Pyrimidine catabolism: 8, 11
- Urea cycle: 7, 10
- Biotin metabolism: 7, 9
- Sulfur metabolism: 7, 13
- Butanoate metabolism: 6, 5
- Propanoate metabolism: 5, 9
- Unassigned: 5, 4
- Beta-alanine metabolism: 4, 4
- Nucleotide salvage pathway: 4, 5
- Cholesterol metabolism: 4, 6
- Plant polysaccharide degradation: 3, 1
- Others: 3, 3
- Inositol phosphate metabolism: 3, 1
- Nitrogen metabolism: 3, 2
- Tyrosine metabolism: 3, 15
- ROS detoxification: 3, 7
- Benzoate degradation: 2, 5
- Nucleotide sugar metabolism: 2, 4
- tRNA Charging: 2, 2
- Drug metabolism: 2, 0
- Carbon fixation pathways in prokaryotes: 1, 2
- Aminobenzoate degradation: 1, 1
- Methane metabolism: 1, 1
- Ascorbate and aldarate metabolism: 1, 1
- Tetrahydrobiopterin metabolism: 1, 2
- Miscellaneous: 1, 2
- Biosynthesis of siderophore group nonribosomal peptides: 1, 3
- Squalene and cholesterol synthesis: 1, 1
- Oxidative phosphorylation: 1, 1
- Lipoate metabolism: 1, 2